Protein glycosylation in Kitasatospora acidiphila

Class: Protein modification. Proteins placed by automatic annotation (unreviewed entries).

Other members. Genes: E6W39_17635 (A0A540W416), E6W39_29805 (A0A540W9G6)
